A KEGG organism pathway
Organism: Mycoplasmopsis phocirhinis (Prokaryotes > Bacteria > Mycoplasmatota > Mycoplasmopsis)
The steps and any description are KEGG's general ones. This genome's genes are matched to them by orthology.
Only part of this genome's gene assignments is listed here.

## Reactions
UDP => dUDP. dUDP + Thioredoxin disulfide + H2O <=> Thioredoxin + UDP (R02018, EC 1.17.4.1). Catalysed by ribonucleoside-diphosphate reductase alpha chain: nrdE (EG856_00490); ribonucleoside-diphosphate reductase beta chain: nrdF (EG856_00480).
Uracil => UMP. UMP + Diphosphate <=> Uracil + 5-Phospho-alpha-D-ribose 1-diphosphate (R00966, EC 2.4.2.9). Catalysed by uracil phosphoribosyltransferase: EG856_01155.
Deoxyuridine => dUMP. ATP + Deoxyuridine <=> ADP + dUMP (R02099, EC 2.7.1.21). Catalysed by thymidine kinase: EG856_01415.
Thymidine => dTMP. ATP + Thymidine <=> ADP + dTMP (R01567, EC 2.7.1.21). Catalysed by thymidine kinase: EG856_01415.
CMP <=> CDP. ATP + CMP <=> ADP + CDP (R00512, EC 2.7.4.25). Catalysed by CMP/dCMP kinase: EG856_00365.
CDP => dCDP. dCDP + Thioredoxin disulfide + H2O <=> Thioredoxin + CDP (R02024, EC 1.17.4.1). Catalysed by ribonucleoside-diphosphate reductase alpha chain: nrdE; ribonucleoside-diphosphate reductase beta chain: nrdF.
dCMP => dUMP. dCMP + H2O <=> dUMP + Ammonia (R01663, EC 3.5.4.12). Catalysed by dCMP deaminase: EG856_00870.
dCMP <=> dCDP. ATP + dCMP <=> ADP + dCDP (R01665, EC 2.7.4.25). Catalysed by CMP/dCMP kinase: EG856_00365.
Deoxycytidine => Deoxyuridine. Deoxycytidine + H2O <=> Deoxyuridine + Ammonia (R02485, EC 3.5.4.5). Catalysed by cytidine deaminase: cdd (EG856_02970).
Cytidine => Uridine. Cytidine + H2O <=> Uridine + Ammonia (R01878, EC 3.5.4.5). Catalysed by cytidine deaminase: cdd.

Name of this pathway: Pyrimidine metabolism - Mycoplasmopsis phocirhinis
KEGG pathway mphi00240
Class: Metabolism > Nucleotide metabolism
